Organism: Pisum sativum
Source: MapMan bin assignment (PLAZA 5.0)

Genes assigned to this bin (1):
- Psat5g100040

MapMan bin: Cell cycle organisation > mitosis and meiosis > meiotic recombination > meiotic double strand break processing > MRE11-RAD50-NBS1 (MRN) complex > component RAD50
Identifier: 13.3.5.3.1.2
Parent bin: Cell cycle organisation > mitosis and meiosis > meiotic recombination > meiotic double strand break processing > MRE11-RAD50-NBS1 (MRN) complex
